Autophagy

Organism: Canis familiaris
Source: Reactome R-CFA-9612973; GO: autophagy (GO:0006914)

Inferred computationally, by protein orthology, from the curated human pathway; names of forms and residue numbers follow that pathway's proteins.

Child pathways:
- Macroautophagy

Evidence (PubMed): 24296784, 23725295

Participating genes (sub-pathways included) (112): A0A8I3NUE4, A0A8I3PFZ3, A0A8I3PGB2, AMBRA1, ARL13B, ATG10, ATG101, ATG12, ATG13, ATG14, ATG16L1, ATG16L2, ATG3, ATG4A, ATG4B, ATG4C, ATG4D, ATG5, ATG7, ATG9A, ATG9B, ATM, CETN1, CFTR, CHMP2A, CHMP2B, CHMP3, CHMP4A, CHMP4B, CHMP4C, CHMP7, CSNK2A1, CSNK2A2, CSNK2B, DYNC1H1, DYNC1I1, DYNC1I2, DYNC1LI1, DYNC1LI2, DYNLL1, DYNLL2, FUNDC1, GABARAP, GABARAPL2, HDAC6, IFT88, LAMTOR1, LAMTOR2, LAMTOR3, LAMTOR4, LAMTOR5, LOC119877539, LOC119877912, MAP1LC3C, MFN1, MFN2, MLST8, MTERF3, MTMR14, MTMR3, MTOR, NBR1, OPTN, PARK7, PCNT, PEX5, PIK3C3, PIK3R4, PINK1, PRKAA2, PRKAB1, PRKAB2, PRKAG1, PRKAG2, PRKAG3, PRKN, PXMP2, RB1CC1, RHEB, RPS27A, RPTOR, RRAGA, RRAGB, RRAGC, RRAGD, SLC38A9, SQSTM1, SRC, TBK1, TOMM20, TOMM22, TOMM40, TOMM6, TOMM7, TOMM70, TSC1, TSC2, UBA52, UBE2D2, UBE2D3, UBE2L3, UBE2V1, ULK1, USP30, UVRAG, VDAC1, VDAC2, VDAC3, WDR45, WDR45B, WIPI1, WIPI2